One subsystem of 2730922.3 (emmamglass/ProbioticsAndWomensHealth), a genome-scale metabolic model of Acinetobacter geminorum: 28 reactions and 44 genes.
The model file names no subsystems; reactions are grouped by the subsystem or pathway that their identifiers have in BiGG, VMH, KEGG or MetaCyc, so a group may be only a fragment of its pathway.
The model names genes by KEGG entries, such as chd:Calhy_1404. These are probably homologs, not this organism's own genes.

reaction | equation | compartment | EC | gene rule | PMID
L-O-Phosphoserine phosphohydrolase | H2O + phosphoserine → Phosphate + L-Serine | cytosol | 3.1.3.3 | chd:Calhy_1404 or acal:BUM88_19125 or acc:BDGL_002226 | -
L-Serine Ammonia-Lyase | L-Serine → NH3 + Pyruvate | cytosol | 4.2.1.13, 4.3.1.17, 4.3.1.19 | sus:Acid_7506 or acc:BDGL_001397 or acc:BDGL_002245 | -
Tryptophan Synthase | L-Serine + Indoleglycerol phosphate ⇌ H2O + L-Tryptophan + Glyceraldehyde3-phosphate | cytosol | 4.2.1.20 | alc:OTEC02_03080 or acw:A0J50_09085 or acc:BDGL_002335 | -
5,10-Methylenetetrahydrofolate:glycine hydroxymethyltransferase | L-Serine + Tetrahydrofolate ⇌ 5-10-Methylenetetrahydrofolate + H2O + Glycine | cytosol | 2.1.2.1 | acw:A0J50_05525 or rgl:CS053_14505 or aji:C0Z10_10315 | -
S-Aminomethyldihydrolipoylprotein:(6S)-Tetrahydrofolate Aminomethyltransferase (Ammonia-Forming) | S-Aminomethyldihydrolipoylprotein + Tetrahydrofolate ⇌ NH3 + 5-10-Methylenetetrahydrofolate + Dihydrolipolprotein | cytosol | 2.1.2.10 | pcay:FRD00_13045 | -
dihydrolipoylprotein:NAD+ oxidoreductase | Dihydrolipolprotein + NAD ⇌ Lipoylprotein + NADH + H+ | cytosol | 1.8.1.4 | chrz:CO230_06695 or acc:BDGL_001064 or acc:BDGL_002147 or acw:A0J50_02540 | -
Cdp-Diacylglycerol:L-Serine 3-Phosphatidyltransferase | L-Serine + CDP-diacylglycerol ⇌ CMP + H+ + ps_BS | cytosol | 2.7.8.8 | acc:BDGL_002480 | -
ATP:L-homoserine O-phosphotransferase | L-Homoserine + ATP → O-Phospho-L-homoserine + ADP + H+ | cytosol | 2.7.1.39 | abc:ACICU_03439 or mph:MLP_05920 or acc:BDGL_002226 | -
O-Phospho-L-homoserine phospho-lyase (adding water) | H2O + O-Phospho-L-homoserine → Phosphate + L-Threonine | cytosol | 4.2.3.1, 4.2.99.2 | acc:BDGL_003149 | -
L-serine dehydratase | L-Threonine → 2-Oxobutyrate + NH3 | cytosol | 4.3.1.19 | sus:Acid_7506 or acc:BDGL_001397 or acc:BDGL_002245 | -
R09800 | Ectoine + H2O ⇌ (2S)-2-acetamido-4-aminobutanoate | cytosol | 3.5.4.44 | bco:Bcell_3360 or kma:B9H00_03900 | -
N2-acetyl-L-2,4-diaminobutanoate amidohydrolase | H2O + (2S)-2-acetamido-4-aminobutanoate ⇌ Acetate + L-2,4-Diaminobutyrate | cytosol | 3.5.1.-, 3.5.1.125 | daa:AKL17_0185 | -
L-2,4-diaminobutyrate:2-oxoglutarate 4-aminotransferase | L-Glutamate + L-Aspartate4-semialdehyde ⇌ L-2,4-Diaminobutyrate + 2-Oxoglutarate | cytosol | 2.6.1.-, 2.6.1.76 | alc:OTEC02_05110 | -
3Php Transaminase | phosphoserine + 2-Oxoglutarate ⇌ 3-Phosphonooxypyruvate + L-Glutamate | cytosol | 2.6.1.52 | acw:A0J50_04290 | -
Phosphoglycerate Dehydrogenase | NAD + 3-Phosphoglycerate ⇌ NADH + H+ + 3-Phosphonooxypyruvate | cytosol | 1.1.1.95 | acc:BDGL_002617 | -
L-2,4-diaminobutanoate carboxy-lyase | H+ + L-2,4-Diaminobutyrate → 1,3-Propanediamine + CO2 | cytosol | 4.1.1.86 | alc:OTEC02_05115 | -
Homoserine Dehydrogenase | NAD + L-Homoserine ⇌ NADH + H+ + L-Aspartate4-semialdehyde | cytosol | 1.1.1.3 | abaz:P795_8675 or acc:BDGL_003150 | -
Aspartate-Semialdehyde Dehydrogenase | NADPH + 4-Phospho-L-aspartate + H+ ⇌ NADP + L-Aspartate4-semialdehyde + Phosphate | cytosol | 1.2.1.11 | acw:A0J50_15345 or kci:CKCE_0405 | -
Homoserine Dehydrogenase | NADP + L-Homoserine ⇌ NADPH + H+ + L-Aspartate4-semialdehyde | cytosol | 1.1.1.3 | abaz:P795_8675 or acc:BDGL_003150 | -
Creatine amidinohydrolase | Creatine + H2O → Urea + Sarcosine | cytosol | 3.5.3.3 | aby:p3ABAYE0029 or apm:HIMB5_00002710 | -
D-Serine Ammonia-Lyase | D-Serine → NH3 + Pyruvate | cytosol | 4.3.1.18 | alc:OTEC02_14005 | -
choline,reduced-ferredoxin:oxygen oxidoreductase | O2 + 2 H+ + Choline + 2 Reducedferredoxin ⇌ 2 H2O + Betaine aldehyde + 2 Oxidizedferredoxin | cytosol | 1.14.15.7 | rbar:AWN76_013245 | -
Betaine-Aldehyde Dehydrogenase | Betaine aldehyde + H2O + NAD ⇌ BET + NADH + 2 H+ | cytosol | 1.2.1.8 | acc:BDGL_000366 or acw:A0J50_12810 or anc:GBB76_09075 or acb:A1S_0957 | -
P-Cumic Alcohol:Nadp+ Oxidoreductase | H2O + NADP + Betaine aldehyde ⇌ NADPH + 2 H+ + BET | cytosol | 1.2.1.8 | acc:BDGL_000366 or acw:A0J50_12810 or anc:GBB76_09075 or acb:A1S_0957 | -
D-Glycerate Dehydrogenase | NADP + Glycerate ⇌ NADPH + H+ + Hydroxypyruvate | cytosol | 1.1.1.79, 1.1.1.81 | acw:A0J50_05805 | -
D-Glycerate Dehydrogenase | NAD + Glycerate ⇌ NADH + H+ + Hydroxypyruvate | cytosol | 1.1.1.26, 1.1.1.29, 1.1.1.81 | acw:A0J50_05805 | -
Aspartate Kinase | ATP + L-Aspartate ⇌ ADP + 4-Phospho-L-aspartate | cytosol | 2.7.2.4 | acc:BDGL_000425 | -
Aminoacetone:Oxygen Oxidoreductase(Deaminating) | Aminoacetone + H2O + O2 → NH3 + H2O2 + 2-Oxopropanal | cytosol | 1.4.3.21, 1.4.3.4 | acd:AOLE_08570 or exm:U719_08310 | -

Genes: acw:A0J50_15345, kci:CKCE_0405, acw:A0J50_04290, sus:Acid_7506, acc:BDGL_001397, acc:BDGL_002245, chd:Calhy_1404, acal:BUM88_19125, acc:BDGL_002226, abc:ACICU_03439, mph:MLP_05920, bco:Bcell_3360, kma:B9H00_03900, acc:BDGL_003149, abaz:P795_8675, acc:BDGL_003150, aby:p3ABAYE0029, apm:HIMB5_00002710, alc:OTEC02_03080, acw:A0J50_09085, acc:BDGL_002335, acw:A0J50_05525, rgl:CS053_14505, aji:C0Z10_10315, alc:OTEC02_05110, daa:AKL17_0185, alc:OTEC02_14005, acc:BDGL_000366, acw:A0J50_12810, anc:GBB76_09075, acb:A1S_0957, chrz:CO230_06695, acc:BDGL_001064, acc:BDGL_002147, acw:A0J50_02540, rbar:AWN76_013245, alc:OTEC02_05115, acw:A0J50_05805, acc:BDGL_000425, acc:BDGL_002617, acd:AOLE_08570, exm:U719_08310, acc:BDGL_002480, pcay:FRD00_13045

Subsystem: Glycine, serine and threonine metabolism